MapMan bin: Cytoskeleton organisation > plastid movement > motility factor (CHUP)
Species: Zoysia japonica ssp. nagirizaki
Database: MapMan bin assignment (PLAZA 5.0)
Identifier: 20.5.1
Parent bin: Cytoskeleton organisation > plastid movement

Genes assigned to this bin (1):
- Zjn_sc00027.1.g00950.1.sm.mkhc
